Amino acids and related molecules in uncultured Termite group 1 bacterium phylotype Rs D17
Subsystem of EMBL GEMs uncultured Termite group 1 bacterium phylotype Rs D17, a genome-scale metabolic model of uncultured Termite group 1 bacterium phylotype Rs D17. It holds 4 reactions and 5 genes.
The model file names no subsystems; reactions are grouped by the subsystem or pathway that their identifiers have in BiGG, VMH, KEGG or MetaCyc, so a group may be only a fragment of its pathway.

1. Imidazoleglycerol phosphate dehydratase (IGPDH_1), EC 4.2.1.19
   D-erythro-1-(Imidazol-4-yl)glycerol 3-phosphate + H+ → H2O + 3-(Imidazol-4-yl)-2-oxopropyl phosphate  (cytosol)
   Genes: WP_015423506.1

2. Histidinol phosphate transaminase (HSTPTr), EC 2.6.1.9
   L-Glutamate + 3-(Imidazol-4-yl)-2-oxopropyl phosphate → 2-Oxoglutarate + H+ + L-Histidinol phosphate  (cytosol)
   Genes: WP_015423505.1 or WP_015423553.1

3. Ornithine transacetylase (ORNTAC_1), EC 2.3.1.35
   N2-Acetyl-L-ornithine + L-Glutamate ⇌ N-Acetyl-L-glutamate + L Ornithine  (cytosol)
   Genes: WP_015423675.1

4. Ornithine carbamoyltransferase (OCBT_1), EC 2.1.3.3
   Carbamoyl phosphate + L Ornithine ⇌ L-Citrulline + H+ + Phosphate  (cytosol)
   Genes: WP_015423151.1